Organism: Montanilutibacter psychrotolerans. Proteins placed by automatic annotation (unreviewed entries).

Sub-pathway: isocitrate from oxaloacetate
Step 1 of 2: citrate synthase (unknown stereospecificity) (EC 2.3.3.16); citrate (Si)-synthase (EC 2.3.3.1). Genes: EER27_00160 (A0A3M8SX12)
  oxaloacetate + acetyl-CoA + H2O = citrate + CoA + H(+) [RHEA:16845]
Step 1 of 2: citrate synthase (unknown stereospecificity) (EC 2.3.3.16); citrate (Si)-synthase (EC 2.3.3.1); 2-methylcitrate synthase (EC 2.3.3.5). Genes: EER27_16250 (A0A3M8SKF3)
  oxaloacetate + acetyl-CoA + H2O = citrate + CoA + H(+) [RHEA:16845]
  propanoyl-CoA + oxaloacetate + H2O = (2S,3S)-2-methylcitrate + CoA + H(+) [RHEA:23780]
Step 2 of 2: aconitate hydratase (EC 4.2.1.3). Genes: acnA (EER27_06755, A0A3M8SVU1)
  citrate = D-threo-isocitrate [RHEA:10336]
Step 2 of 2: aconitate hydratase (EC 4.2.1.3); 2-methylisocitrate dehydratase (EC 4.2.1.99). Genes: acnB (EER27_06760, A0A3M8T3Z5)
  citrate = D-threo-isocitrate [RHEA:10336]
  (2S,3R)-3-hydroxybutane-1,2,3-tricarboxylate = 2-methyl-cis-aconitate + H2O [RHEA:17941]

Sub-pathway: succinate from succinyl-CoA (ligase route)
Step 1 of 1: succinate--CoA ligase (ADP-forming) (EC 6.2.1.5); succinate--CoA ligase (GDP-forming) (EC 6.2.1.4). Genes: sucD (EER27_07630, A0A3M8STY8), sucC (EER27_07635, A0A3M8SYB7)
  succinate + ATP + CoA = succinyl-CoA + ADP + phosphate [RHEA:17661]
  GTP + succinate + CoA = succinyl-CoA + GDP + phosphate [RHEA:22120]

Sub-pathway: fumarate from succinate (eukaryal route)
Step 1 of 1: succinate dehydrogenase (EC 1.3.5.1). Genes: EER27_11800 (A0A3M8SPE1)
  a quinone + succinate = fumarate + a quinol [RHEA:40523]

Sub-pathway: (S)-malate from fumarate
Step 1 of 1: fumarate hydratase (EC 4.2.1.2). Genes: fumC (EER27_05980, A0A3M8SVE8)
  (S)-malate = fumarate + H2O [RHEA:12460]

Not placed at a step:
Other members. Genes: sdhD (EER27_11795, A0A3M8SUN2)

Pathway: tricarboxylic acid cycle (carbohydrate metabolism) in Montanilutibacter psychrotolerans.
